Organism: Coccomyxa subellipsoidea C-169
Source: CsubellipsoideaCyc 1.0 (computationally predicted pathway/genome database)

Steps:
1. H+ + AMP + H2O => IMP + ammonium (EC 3.5.4.17, 3.5.4.6)
   enzyme: AMP deaminase, encoded by 18780; evidence: computational
2. IMP + H2O + NAD+ <=> XMP + NADH + H+ (EC 1.1.1.205)
   enzyme: IMP dehydrogenase, encoded by 52588; evidence: computational
3. XMP + H2O => xanthosine + phosphate (EC 3.1.3.5)
   no enzyme is linked to this step in the database
4. xanthosine + H2O => D-ribofuranose + xanthine (EC 3.2.2.1)
   no enzyme is linked to this step in the database
5. IMP + H2O => inosine + phosphate (EC 3.1.3.99, 3.1.3.5)
   no enzyme is linked to this step in the database
   follows step 1
6. inosine + H2O => D-ribofuranose + hypoxanthine (EC 3.2.2.2)
   no enzyme is linked to this step in the database
7. hypoxanthine + NAD+ + H2O => xanthine + NADH + H+ (EC 1.17.1.4)
   enzyme: hypoxanthine hydroxylase, encoded by 49128; evidence: computational
8. xanthine + NAD+ + H2O => urate + NADH + H+ (EC 1.17.1.4)
   enzyme: xanthine:NAD+ oxidoreductase, encoded by 49128, 53984; evidence: computational
   follows step 4

Genes (8): 18780, 52588, 49128, 53984, 29586, 16740, 58585, 27243

The pathway described above is: adenosine nucleotides degradation I

Identifier: PWY-6596
Synonyms: purine nucleotide catabolism
Pathway class: Adenosine Nucleotide Degradation
Part of: purine nucleotides degradation I (plants)
Linked pathways: urate -> urate degradation to allantoin I

Summary:
General Background

The distinction between nucleoside degradation and salvage is not always straight forward. A general rule is that degradation pathways start with the nucleotide forms and convert them to simpler forms, eventually leading to complete mineralization, while salvage pathways start with either the nucleoside or the free base form, and convert those to the nucleotide forms.

Nucleotide recycling is achieved by a combination of both types - a nucleotide is partially degraded via a degradation pathway, but the products are shuttled into a salvage pathway rather then towrds complete mineralization.

About This Pathway

In most plants, purine nucleotides are completely degraded to CO2 and ammonia via the ureides (S)-(+)-allantoin and allantoate. This degradation proceeds via the intermediates xanthine and urate.

The initial step of AMP degradation is the conversion of AMP to IMP, which is converted to xanthine in two alternative routes, via xanthosine or hypoxanthine. 

The product of this pathway, urate, is converted to to (S)-(+)-allantoin as described in urate degradation to allantoin I.

The plant pathway is very similar to that found in mammals. However, mammals do not have the enzyme guanosine deaminase (EC 3.5.4.15) [PMID 14725335] (see purine nucleotides degradation II (aerobic)).
